Aminoacyl-tRNA biosynthesis - Halogeometricum borinquense
KEGG pathway hbo00970
Organism: Halogeometricum borinquense (Prokaryotes > Archaea > Methanobacteriota > Halogeometricum)
The steps and any description are KEGG's general ones. This genome's genes are matched to them by orthology.
Class: Genetic Information Processing > Translation

## Reactions
* L-Tyrosine => L-Tyrosyl-tRNA(Tyr). ATP + L-Tyrosine + tRNA(Tyr) <=> AMP + Diphosphate + L-Tyrosyl-tRNA(Tyr) (R02918, EC 6.1.1.1). Catalysed by tyrosyl-tRNA synthetase: Hbor_00850.
* L-Alanine => L-Alanyl-tRNA. ATP + L-Alanine + tRNA(Ala) <=> AMP + Diphosphate + L-Alanyl-tRNA (R03038, EC 6.1.1.7). Catalysed by alanyl-tRNA synthetase: Hbor_00600, Hbor_11800.
* L-Arginine => L-Arginyl-tRNA(Arg). ATP + L-Arginine + tRNA(Arg) <=> AMP + Diphosphate + L-Arginyl-tRNA(Arg) (R03646, EC 6.1.1.19). Catalysed by arginyl-tRNA synthetase: Hbor_28480.
* L-Aspartate => L-Aspartyl-tRNA(Asn). ATP + L-Aspartate + tRNA(Asn) <=> AMP + Diphosphate + L-Aspartyl-tRNA(Asn) (R03647, EC 6.1.1.23). Catalysed by nondiscriminating aspartyl-tRNA synthetase: Hbor_25400.
* L-Asparaginyl-tRNA(Asn) => L-Aspartyl-tRNA(Asn). L-Asparaginyl-tRNA(Asn) + L-Glutamate + Orthophosphate + ADP <=> L-Aspartyl-tRNA(Asn) + L-Glutamine + ATP + H2O (R04212, EC 6.3.5.6). Catalysed by aspartyl-tRNA(Asn)/glutamyl-tRNA(Gln) amidotransferase subunit A: Hbor_22360; aspartyl-tRNA(Asn)/glutamyl-tRNA(Gln) amidotransferase subunit B: Hbor_25340; aspartyl-tRNA(Asn)/glutamyl-tRNA(Gln) amidotransferase subunit C: Hbor_22350.
* L-Cysteine => L-Cysteinyl-tRNA(Cys). ATP + L-Cysteine + tRNA(Cys) <=> AMP + Diphosphate + L-Cysteinyl-tRNA(Cys) (R03650, EC 6.1.1.16). Catalysed by cysteinyl-tRNA synthetase: Hbor_21180.
* Glutaminyl-tRNA => L-Glutamyl-tRNA(Gln). Glutaminyl-tRNA + L-Glutamate + Orthophosphate + ADP <=> L-Glutamyl-tRNA(Gln) + L-Glutamine + ATP + H2O (R03905, EC 6.3.5.7). Catalysed by aspartyl-tRNA(Asn)/glutamyl-tRNA(Gln) amidotransferase subunit A: Hbor_22360; aspartyl-tRNA(Asn)/glutamyl-tRNA(Gln) amidotransferase subunit B: Hbor_25340; aspartyl-tRNA(Asn)/glutamyl-tRNA(Gln) amidotransferase subunit C: Hbor_22350; glutamyl-tRNA(Gln) amidotransferase subunit E: Hbor_14270; glutamyl-tRNA(Gln) amidotransferase subunit D: Hbor_09030.
* Glycine => Glycyl-tRNA(Gly). ATP + Glycine + tRNA(Gly) <=> AMP + Diphosphate + Glycyl-tRNA(Gly) (R03654, EC 6.1.1.14). Catalysed by glycyl-tRNA synthetase: Hbor_01650.
* L-Histidine => L-Histidyl-tRNA(His). ATP + L-Histidine + tRNA(His) <=> AMP + Diphosphate + L-Histidyl-tRNA(His) (R03655, EC 6.1.1.21). Catalysed by histidyl-tRNA synthetase: Hbor_04550.
* L-Isoleucine => L-Isoleucyl-tRNA(Ile). ATP + L-Isoleucine + tRNA(Ile) <=> AMP + Diphosphate + L-Isoleucyl-tRNA(Ile) (R03656, EC 6.1.1.5). Catalysed by isoleucyl-tRNA synthetase: Hbor_16810.
* L-Leucine => L-Leucyl-tRNA. ATP + L-Leucine + tRNA(Leu) <=> AMP + Diphosphate + L-Leucyl-tRNA (R03657, EC 6.1.1.4). Catalysed by leucyl-tRNA synthetase: Hbor_27430.
* L-Lysine => L-Lysyl-tRNA. ATP + L-Lysine + tRNA(Lys) <=> AMP + Diphosphate + L-Lysyl-tRNA (R03658, EC 6.1.1.6). Catalysed by lysyl-tRNA synthetase, class I: Hbor_04670.
* L-Methionine => L-Methionyl-tRNA. ATP + L-Methionine + tRNA(Met) <=> AMP + Diphosphate + L-Methionyl-tRNA (R03659, EC 6.1.1.10). Catalysed by methionyl-tRNA synthetase: Hbor_24090.
* L-Phenylalanine => L-Phenylalanyl-tRNA(Phe). ATP + L-Phenylalanine + tRNA(Phe) <=> AMP + Diphosphate + L-Phenylalanyl-tRNA(Phe) (R03660, EC 6.1.1.20). Catalysed by phenylalanyl-tRNA synthetase alpha chain: Hbor_03090; phenylalanyl-tRNA synthetase beta chain: Hbor_03100.
* L-Proline => L-Prolyl-tRNA(Pro). ATP + L-Proline + tRNA(Pro) <=> AMP + Diphosphate + L-Prolyl-tRNA(Pro) (R03661, EC 6.1.1.15). Catalysed by prolyl-tRNA synthetase: Hbor_23500.
* L-Serine => L-Seryl-tRNA(Ser). ATP + L-Serine + tRNA(Ser) <=> AMP + Diphosphate + L-Seryl-tRNA(Ser) (R03662, EC 6.1.1.11). Catalysed by seryl-tRNA synthetase: Hbor_05200.
* L-Threonine => L-Threonyl-tRNA(Thr). ATP + L-Threonine + tRNA(Thr) <=> AMP + Diphosphate + L-Threonyl-tRNA(Thr) (R03663, EC 6.1.1.3). Catalysed by threonyl-tRNA synthetase: Ser-tRNA(Thr) hydrolase (Hbor_15280).
* L-Tryptophan => L-Tryptophanyl-tRNA(Trp). ATP + L-Tryptophan + tRNA(Trp) <=> AMP + Diphosphate + L-Tryptophanyl-tRNA(Trp) (R03664, EC 6.1.1.2). Catalysed by tryptophanyl-tRNA synthetase: Hbor_03060, Hbor_15960.
* L-Valine => L-Valyl-tRNA(Val). ATP + L-Valine + tRNA(Val) <=> AMP + Diphosphate + L-Valyl-tRNA(Val) (R03665, EC 6.1.1.9). Catalysed by valyl-tRNA synthetase: Hbor_03120.
* L-Aspartate => L-Aspartyl-tRNA(Asp). tRNA(Asp) + L-Aspartate + ATP <=> L-Aspartyl-tRNA(Asp) + Diphosphate + AMP (R05577, EC 6.1.1.23). Catalysed by nondiscriminating aspartyl-tRNA synthetase: Hbor_25400.
* L-Glutamate => L-Glutamyl-tRNA(Glu). tRNA(Glu) + L-Glutamate + ATP <=> L-Glutamyl-tRNA(Glu) + Diphosphate + AMP (R05578, EC 6.1.1.17). Catalysed by glutamyl-tRNA synthetase: Hbor_11940.
* L-Serine => L-Seryl-tRNA(Sec). ATP + L-Serine + tRNA(Sec) <=> AMP + Diphosphate + L-Seryl-tRNA(Sec) (R08218, EC 6.1.1.11). Catalysed by seryl-tRNA synthetase: Hbor_05200.

## Other genes on the map
* Hbor_03180: tRNA-Ala [K14218]
* Hbor_14660: tRNA-Ala [K14218]
* Hbor_20920: tRNA-Ala [K14218]
* Hbor_28090: tRNA-Ala [K14218]
* Hbor_00930: tRNA-Arg [K14219]
* Hbor_03720: tRNA-Arg [K14219]
* Hbor_18060: tRNA-Arg [K14219]
* Hbor_20800: tRNA-Arg [K14219]
* Hbor_26850: tRNA-Arg [K14219]
* Hbor_26860: tRNA-Arg [K14219]
* Hbor_26790: tRNA-Asn [K14220]
* Hbor_28260: tRNA-Asp [K14221]
* Hbor_28270: tRNA-Asp [K14221]
* Hbor_03210: tRNA-Cys [K14222]
* Hbor_02210: tRNA-Gln [K14223]
* Hbor_23550: tRNA-Gln [K14223]
* Hbor_12950: tRNA-Glu [K14224]
* Hbor_14520: tRNA-Glu [K14224]
* Hbor_04850: tRNA-Gly [K14225]
* Hbor_10190: tRNA-Gly [K14225]
* Hbor_10210: tRNA-Gly [K14225]
* Hbor_12850: tRNA-Gly [K14225]
* Hbor_22110: tRNA-Gly [K14225]
* Hbor_28860: tRNA-His [K14226]
* Hbor_07650: tRNA-Ile [K14227]
* Hbor_06550: tRNA-Leu [K14228]
* Hbor_11830: tRNA-Leu [K14228]
* Hbor_12530: tRNA-Leu [K14228]
* Hbor_13660: tRNA-Leu [K14228]
* Hbor_15490: tRNA-Leu [K14228]
* Hbor_04470: tRNA-Lys [K14229]
* Hbor_15220: tRNA-Lys [K14229]
* Hbor_25100: tRNA-Met [K14230]
* Hbor_26780: tRNA-Met [K14230]
* Hbor_27160: tRNA-Phe [K14231]
* Hbor_05930: tRNA-Pro [K14232]
* Hbor_09250: tRNA-Pro [K14232]
* Hbor_28940: tRNA-Pro [K14232]
* Hbor_12580: tRNA-Ser [K14233]
* Hbor_12660: tRNA-Ser [K14233]
* Hbor_25710: tRNA-Ser [K14233]
* Hbor_27370: tRNA-Ser [K14233]
* Hbor_04890: tRNA-Thr [K14234]
* Hbor_12760: tRNA-Thr [K14234]
* Hbor_23050: tRNA-Thr [K14234]
* Hbor_14750: tRNA-Tyr [K14236]
* Hbor_26220: tRNA-Tyr [K14236]
* Hbor_08260: tRNA-Val [K14237]
* Hbor_10800: tRNA-Val [K14237]
* Hbor_27210: tRNA-Val [K14237]
